Tetrahydrofolate interconversion in Sulfidibacter corallicola

Class: One-carbon metabolism. Proteins placed by automatic annotation (unreviewed entries).

Member: glycine hydroxymethyltransferase (EC 2.1.2.1). Genes: glyA (J3U87_33610, A0A8A4TNN0)
  (6R)-5,10-methylene-5,6,7,8-tetrahydrofolate + glycine + H2O = (6S)-5,6,7,8-tetrahydrofolate + L-serine [RHEA:15481]
Member: methenyltetrahydrofolate cyclohydrolase (EC 3.5.4.9); methylenetetrahydrofolate dehydrogenase (NADP(+)) (EC 1.5.1.5). Genes: folD (J3U87_08950, A0A8A4TTZ7)
  (6R)-5,10-methenyltetrahydrofolate + H2O = (6R)-10-formyltetrahydrofolate + H(+) [RHEA:23700]
  (6R)-5,10-methylene-5,6,7,8-tetrahydrofolate + NADP(+) = (6R)-5,10-methenyltetrahydrofolate + NADPH [RHEA:22812]
Other members. Genes: J3U87_03450 (A0A8A4TR91), J3U87_11085 (A0A8A4TUG3), J3U87_10320 (A0A8A4TUR7)
